One subsystem of EMBL GEMs Xanthobacter autotrophicus Py2, a genome-scale metabolic model of Xanthobacter autotrophicus Py2: 3 reactions and 3 genes.
The model file names no subsystems; reactions are grouped by the subsystem or pathway that their identifiers have in BiGG, VMH, KEGG or MetaCyc, so a group may be only a fragment of its pathway.

- AMP + Inorganic triphosphate <-> ADP + Diphosphate in the cytosol. Adenylate kinase (Inorganic triphosphate) (EC 2.7.4.3), encoded by WP_012116748.1.
- ATP + Ammonium + UTP -> ADP + CTP + 2 H+ + Phosphate in the cytosol. CTP synthase  NH3 (EC 6.3.4.2), encoded by WP_012116168.1.
- H+ + H2O + 5-Methylcytosine <-> Ammonium + Thymine in the cytosol. 5-Methylcytosine aminohydrolase (EC 3.5.4.1), encoded by WP_012115072.1.

Subsystem: Nucleotide Metabolism